Adenosylcobalamin biosynthesis in Samsonia erythrinae

Class: Cofactor biosynthesis. Proteins placed by automatic annotation (unreviewed entries).

Sub-pathway: adenosylcobalamin from cob(II)yrinate a,c-diamide
Step 2 of 7: corrinoid adenosyltransferase (EC 2.5.1.17). Genes: EDC54_104142 (A0A4R3VJY7)
  2 cob(II)alamin + reduced [electron-transfer flavoprotein] + 2 ATP = 2 adenosylcob(III)alamin + 2 triphosphate + oxidized [electron-transfer flavoprotein] + 3 H(+) [RHEA:28671]
  2 cob(II)yrinate a,c diamide + reduced [electron-transfer flavoprotein] + 2 ATP = 2 adenosylcob(III)yrinate a,c-diamide + 2 triphosphate + oxidized [electron-transfer flavoprotein] + 3 H(+) [RHEA:11528]

Sub-pathway: precorrin-2 from uroporphyrinogen III
Step 1 of 1: uroporphyrinogen-III C-methyltransferase (EC 2.1.1.107); precorrin-2 dehydrogenase (EC 1.3.1.76); sirohydrochlorin ferrochelatase (EC 4.99.1.4). Genes: cysG (EDC54_11065, A0A4R3VGS1), cysG (EDC54_107172, A0A4R3VMI4)
  uroporphyrinogen III + 2 S-adenosyl-L-methionine = precorrin-2 + 2 S-adenosyl-L-homocysteine + H(+) [RHEA:32459]
  precorrin-2 + NAD(+) = sirohydrochlorin + NADH + 2 H(+) [RHEA:15613]
  siroheme + 2 H(+) = sirohydrochlorin + Fe(2+) [RHEA:24360]
